EMBL GEMs Alkalispirochaeta alkalica DSM 8900: Inorganic Ion Transport and Metabolism
Organism: Alkalispirochaeta alkalica DSM 8900
21 reactions and 16 genes.
The model file names no subsystems; reactions are grouped by the subsystem or pathway that their identifiers have in BiGG, VMH, KEGG or MetaCyc, so a group may be only a fragment of its pathway.

1. Calcium / sodium antiporter (1:1)
   Calcium [cytosol] + Sodium [periplasm] <-> Sodium [cytosol] + Calcium [periplasm]
   Genes: WP_018527585.1

2. Cadmium (+2) transport in via permease (no H+)
   Cadmium [periplasm] -> Cadmium [cytosol]

3. Chloride transport out via proton antiport (2:1) (periplasm)
   H+ [cytosol] + 2 Chloride [periplasm] -> 2 Chloride [cytosol] + H+ [periplasm]

4. Cobalt (Co+2) ABC transporter (periplasm)
   ATP [cytosol] + Co2+ [cytosol] + H2O [cytosol] -> ADP [cytosol] + H+ [cytosol] + Phosphate [cytosol] + Co2+ [periplasm]
   Genes: WP_018526089.1

5. Copper (Cu+2) ABC transporter (periplasm), EC 3.6.3.4
   ATP [cytosol] + Cu2+ [cytosol] + H2O [cytosol] -> ADP [cytosol] + H+ [cytosol] + Phosphate [cytosol] + Cu2+ [periplasm]
   Genes: WP_018525839.1

6. Iron (II) transport via ABC system (periplasm)
   ATP [cytosol] + H2O [cytosol] + Fe2+ [periplasm] -> ADP [cytosol] + Fe2+ [cytosol] + H+ [cytosol] + Phosphate [cytosol]
   Genes: WP_018526220.1 or WP_083914401.1

7. Fe-enterobactin transport via ABC system (periplasm), EC 3.6.3.34
   ATP [cytosol] + H2O [cytosol] + Fe-enterobactin [periplasm] -> ADP [cytosol] + Fe-enterobactin [cytosol] + H+ [cytosol] + Phosphate [cytosol]

8. Fe-enterobactin reduction (Fe(III)-unloading)
   2 Fe-enterobactin + Reduced FMN -> 2 Enterochelin + 2 Fe2+ + FMN + 2 H+  (cytosol)

9. Enterochelin transport (secretion periplasm)
   Enterochelin [periplasm] + H+ [periplasm] -> H+ [cytosol] + Enterochelin [extracellular space]

10. Potassium transport in via proton symport (periplasm)
   H+ [periplasm] + Potassium [periplasm] -> H+ [cytosol] + Potassium [cytosol]
   Genes: WP_026244919.1 or WP_026245227.1

11. Magnesium (Mg+2) ABC transporter (ubtake, periplasm), EC 3.6.3.2
   ATP [cytosol] + H2O [cytosol] + Magnesium [periplasm] -> ADP [cytosol] + H+ [cytosol] + Magnesium [cytosol] + Phosphate [cytosol]
   Genes: WP_018525094.1 or WP_026244856.1

12. Molybdate transport via ABC system (periplasm), EC 3.6.3.29
   ATP [cytosol] + H2O [cytosol] + Molybdate [periplasm] -> ADP [cytosol] + H+ [cytosol] + Molybdate [cytosol] + Phosphate [cytosol]
   Genes: WP_018525112.1 and WP_018525114.1 and WP_018525115.1 and WP_026244860.1

13. Sodium transport out via proton antiport (cytoplasm to periplasm)
   Sodium [cytosol] + H+ [periplasm] -> H+ [cytosol] + Sodium [periplasm]
   Genes: WP_018525404.1 or WP_018526307.1

14. Ammonia reversible transport (periplasm)
   Ammonium [periplasm] <-> Ammonium [cytosol]
   Genes: none (spontaneous)

15. Nickle (Ni+2) transport out via proton antiport (periplasm)
   Nickel [cytosol] + H+ [periplasm] -> H+ [cytosol] + Nickel [periplasm]

16. Salmochelin S4 Fe III transport via ABC system periplasm
   ATP [cytosol] + H2O [cytosol] + Salmochelin-S4-Fe-III [periplasm] -> ADP [cytosol] + H+ [cytosol] + Phosphate [cytosol] + Salmochelin-S4-Fe-III [cytosol]

17. Salmochelin S4 Fe III reduction Fe III unloading
   Reduced FMN + 2 Salmochelin-S4-Fe-III -> 2 Fe2+ + FMN + 2 H+ + 2 Salmochelin-S4  (cytosol)

18. Salmochelin S4 transport secretion periplasm
   H+ [periplasm] + Salmochelin-S4 [periplasm] -> H+ [cytosol] + Salmochelin-S4 [extracellular space]

19. Sulfate transport via ABC system (periplasm), EC 3.6.3.25
   ATP [cytosol] + H2O [cytosol] + Sulfate [periplasm] -> ADP [cytosol] + H+ [cytosol] + Phosphate [cytosol] + Sulfate [cytosol]
   Genes: WP_018525112.1 and WP_018525114.1 and WP_018525115.1 and WP_026244860.1

20. Thiosulfate transport via ABC system (periplasm), EC 3.6.3.25
   ATP [cytosol] + H2O [cytosol] + Thiosulfate [periplasm] -> ADP [cytosol] + H+ [cytosol] + Phosphate [cytosol] + Thiosulfate [cytosol]
   Genes: WP_018525112.1 and WP_018525114.1 and WP_018525115.1 and WP_026244860.1

21. Zinc (Zn+2) ABC transporter, efflux (periplasm), EC 3.6.3.5
   ATP [cytosol] + H2O [cytosol] + Zinc [cytosol] -> ADP [cytosol] + H+ [cytosol] + Phosphate [cytosol] + Zinc [periplasm]
   Genes: WP_018527055.1

Genes: WP_018527585.1, WP_018526089.1, WP_018525839.1, WP_018526220.1, WP_083914401.1, WP_026244919.1, WP_026245227.1, WP_018525094.1, WP_026244856.1, WP_018525112.1, WP_018525114.1, WP_018525115.1, WP_026244860.1, WP_018525404.1, WP_018526307.1, WP_018527055.1